# amino acid metabolism > synthesis > aspartate family > misc > homoserine > aspartate kinase

Organism: Chlamydomonas reinhardtii
Source: MapMan bin assignment (MapMan 3, JGI v5.5)

Genes assigned to this bin (2):
- CHLRE_10g458500v5 (uncharacterized protein)
- CHLRE_18g749397v5 (uncharacterized protein)

Identifier: 13.1.3.6.1.1
Parent bin: amino acid metabolism > synthesis > aspartate family > misc > homoserine
